Organism: Mycolicibacterium wolinskyi. Proteins placed by automatic annotation (unreviewed entries).

Sub-pathway: S-adenosyl-L-methionine from L-methionine
Step 1 of 1: methionine adenosyltransferase (EC 2.5.1.6). Genes: metK (AFM11_05955, A0A132PSE5)
  L-methionine + ATP + H2O = S-adenosyl-L-methionine + phosphate + diphosphate [RHEA:21080]

Pathway: S-adenosyl-L-methionine biosynthesis (amino-acid biosynthesis) in Mycolicibacterium wolinskyi.
